MapMan bin: 16 > 5 > 1 > 2 > 3
Species: Solanum tuberosum
Database: MapMan bin assignment (Mercator4 v7, UniTato)
Identifier: 16.5.1.2.3
Parent bin: RNA homeostasis > mRNA silencing > miRNA pathway > RNA-induced silencing complex (RISC) assembly and export

Genes assigned to this bin (1):
- Soltu.DM.01G051330
